# RNA processing > pre-mRNA splicing > spliceosome assembly and disassembly > RNA helicase activities > RNA helicase (Brr2)

Organism: Musa acuminata
Source: MapMan bin assignment (PLAZA 5.0)

Genes assigned to this bin (2):
- Ma03_g30900
- Ma08_g28760

Identifier: 16.2.7.1.4
Parent bin: RNA processing > pre-mRNA splicing > spliceosome assembly and disassembly > RNA helicase activities
